Pathway: Pantothenate and CoA biosynthesis - Delphinus delphis (saddleback dolphin)
KEGG pathway ddp00770
Organism: Delphinus delphis (saddleback dolphin) (Eukaryotes > Animals > Mammals > Artiodactyla)
Derived from the reference map by orthology, which does not show that the pathway is active here.
Class: Metabolism > Metabolism of cofactors and vitamins

Coenzyme A biosynthesis, pantothenate => CoA (module M00120, complete in this genome)
Step 1: Pantothenate => D-4'-Phosphopantothenate. ATP + Pantothenate <=> ADP + D-4'-Phosphopantothenate (R03018, EC 2.7.1.33). Catalysed by type II pantothenate kinase: PANK3 (132423074), PANK2 (132437767), PANK1 (132439815).
Step 2: D-4'-Phosphopantothenate => (R)-4'-Phosphopantothenoyl-L-cysteine. ATP + D-4'-Phosphopantothenate + L-Cysteine <=> AMP + Diphosphate + (R)-4'-Phosphopantothenoyl-L-cysteine (R04230, EC 6.3.2.51). Catalysed by phosphopantothenate---cysteine ligase (ATP): PPCS (132431031).
Step 3: (R)-4'-Phosphopantothenoyl-L-cysteine => Pantetheine 4'-phosphate. (R)-4'-Phosphopantothenoyl-L-cysteine <=> Pantetheine 4'-phosphate + CO2 (R03269, EC 4.1.1.36). Catalysed by phosphopantothenoylcysteine decarboxylase: PPCDC (132419792).
Step 4: Pantetheine 4'-phosphate <=> Dephospho-CoA. ATP + Pantetheine 4'-phosphate <=> Diphosphate + Dephospho-CoA (R03035, EC 2.7.7.3). Catalysed by phosphopantetheine adenylyltransferase / dephospho-CoA kinase: COASY (132414790).
Step 5: Dephospho-CoA => CoA. ATP + Dephospho-CoA <=> ADP + CoA (R00130, EC 2.7.1.24). Catalysed by phosphopantetheine adenylyltransferase / dephospho-CoA kinase: COASY.

Pyrimidine degradation, uracil => beta-alanine, thymine => 3-aminoisobutanoate (module M00046, complete in this genome)
Step 1: Uracil <=> 5,6-Dihydrouracil. 5,6-Dihydrouracil + NADP+ <=> Uracil + NADPH + H+ (R00978, EC 1.3.1.2). Catalysed by dihydropyrimidine dehydrogenase (NADP+): DPYD (132434402).
Step 2: 5,6-Dihydrouracil => 3-Ureidopropionate. 5,6-Dihydrouracil + H2O <=> 3-Ureidopropionate (R02269, EC 3.5.2.2). Catalysed by dihydropyrimidinase: DPYS (132413205).
Step 3: 3-Ureidopropionate => beta-Alanine. 3-Ureidopropionate + H2O <=> beta-Alanine + CO2 + Ammonia (R00905, EC 3.5.1.6). Catalysed by beta-ureidopropionase: UPB1 (132436040).
Step 4: New starting compound: Thymine => (R)-5,6-Dihydrothymine. (R)-5,6-Dihydrothymine + NADP+ <=> Thymine + NADPH + H+ (R01415, EC 1.3.1.2). Catalysed by dihydropyrimidine dehydrogenase (NADP+): DPYD.
Step 5: (R)-5,6-Dihydrothymine => (R)-3-Ureidoisobutyrate. (R)-5,6-Dihydrothymine + H2O <=> (R)-3-Ureidoisobutyrate (R03055, EC 3.5.2.2). Catalysed by dihydropyrimidinase: DPYS.
Step 6: (R)-3-Ureidoisobutyrate => (R)-3-Amino-2-methylpropanoate. (R)-3-Ureidoisobutyrate + H2O <=> (R)-3-Amino-2-methylpropanoate + CO2 + Ammonia (R04666, EC 3.5.1.6). Catalysed by beta-ureidopropionase: UPB1.

Further reactions
  L-Valine <=> 3-Methyl-2-oxobutanoic acid. L-Valine + 2-Oxoglutarate <=> 3-Methyl-2-oxobutanoic acid + L-Glutamate (R01214, EC 2.6.1.42). Catalysed by branched-chain amino acid aminotransferase: BCAT2 (132416009), BCAT1 (132434465).
  L-Aspartate => beta-Alanine. L-Aspartate <=> beta-Alanine + CO2 (R00489, EC 4.1.1.11). Catalysed by sulfinoalanine decarboxylase / aspartate 1-decarboxylase: GADL1 (132431609), CSAD (132433718).
  3-Aminopropanal => beta-Alanine. 3-Aminopropanal + NAD+ + H2O <=> beta-Alanine + NADH + H+ (R00904, EC 1.2.1.3). Catalysed by aldehyde dehydrogenase (NAD+): ALDH3A2 (132414154), ALDH1B1 (132427231), ALDH2 (132435920).
  Pantetheine 4'-phosphate <=> Dephospho-CoA. Dephospho-CoA + H2O <=> Pantetheine 4'-phosphate + AMP (R03036, EC 3.6.1.9). Catalysed by ectonucleotide pyrophosphatase/phosphodiesterase family member 1/3: ENPP1 (132436919), ENPP3 (132436921).
  CoA + Apo-[acyl-carrier protein] => Acyl-carrier protein + Adenosine 3',5'-bisphosphate. CoA + Apo-[acyl-carrier protein] <=> Adenosine 3',5'-bisphosphate + Acyl-carrier protein (R01625, EC 2.7.8.-). Catalysed by 4'-phosphopantetheinyl transferase: AASDHPPT (132429564).
  Pantetheine => Pantetheine 4'-phosphate. ATP + Pantetheine <=> ADP + Pantetheine 4'-phosphate (R02971, EC 2.7.1.33). Catalysed by type II pantothenate kinase: PANK3, PANK2, PANK1.
  Pantetheine => Pantothenate. Pantetheine + H2O <=> Pantothenate + Cysteamine (R02973, EC 3.5.1.92). Catalysed by pantetheine hydrolase: VNN2 (132436915), VNN1 (132436916).
  N-((R)-Pantothenoyl)-L-cysteine => (R)-4'-Phosphopantothenoyl-L-cysteine. ATP + N-((R)-Pantothenoyl)-L-cysteine <=> ADP + (R)-4'-Phosphopantothenoyl-L-cysteine (R04391, EC 2.7.1.33). Catalysed by type II pantothenate kinase: PANK3, PANK2, PANK1.

Modules complete in this genome
  Pyrimidine degradation, uracil => beta-alanine, thymine => 3-aminoisobutanoate (M00046)
  Coenzyme A biosynthesis, pantothenate => CoA (M00120)
